One subsystem of 10093 (GEMsforTrophicLevels), a genome-scale metabolic model of Mus pahari: 3 reactions and 3 genes.

1. Heme Oxygenase 1, EC 1.14.99.3
   5 H+ + heme + 3 NADPH + 3 O2 → biliverdin + CO + Fe2+ + 3 H2O + 3 NADP+  (cytosol)
   Genes: Hmox2 [MGP_PahariEiJ_G0016116] or Hmox1 [MGP_PahariEiJ_G0021697]
   Evidence: PMID 16356137

2. Bilirubin Di-Glucuronide Production
   bilirubin-monoglucuronoside + UDP-glucuronate → bilirubin-bisglucuronoside + UDP  (endoplasmic reticulum)
   Genes: MGP_PahariEiJ_G0027629
   Evidence: PMID 6806320, 19880533

3. UDP-Glucuronosyltransferase 1-10 Precursor, Cytosol
   bilirubin + UDP-glucuronate ⇌ bilirubin-monoglucuronoside + UDP  (cytosol)
   Evidence: PMID 21749716

Genes: Hmox2, Hmox1, MGP_PahariEiJ_G0027629

Subsystem: Heme degradation